# Protein biosynthesis > mRNA quality control > Exon Junction complex (EJC) > peripheral components > component RNPS1

Organism: Musa acuminata
Source: MapMan bin assignment (PLAZA 5.0)

Genes assigned to this bin (2):
- Ma03_g18320
- Ma06_g30870

Identifier: 17.3.1.2.1
Parent bin: Protein biosynthesis > mRNA quality control > Exon Junction complex (EJC) > peripheral components
